One subsystem of EMBL GEMs Chryseobacterium polytrichastri DSM 26899, a genome-scale metabolic model of Chryseobacterium polytrichastri DSM 26899: 19 reactions and 14 genes.
The model file names no subsystems; reactions are grouped by the subsystem or pathway that their identifiers have in BiGG, VMH, KEGG or MetaCyc, so a group may be only a fragment of its pathway.

reaction | equation | compartment | EC | gene rule | PMID
3-hydroxyisobutyryl-CoA hydrolase | H2O + (S)-3-Hydroxyisobutyryl-CoA -> CoA + H+ + 3-Hydroxy-2-methylpropanoate | cytosol | 3.1.2.4 | - | -
Acyl CoA dehydrogenase  isobutyryl CoA | O2 + 2 Isobutyryl-CoA -> 2 H2O + 2 2-Methylprop-2-enoyl-CoA | cytosol | 1.3.99.2 | WP_054508938.1 or WP_073289807.1 | -
Dihydroxy-acid dehydratase (2,3-dihydroxy-3-methylbutanoate) | (R)-2,3-Dihydroxy-3-methylbutanoate -> 3-Methyl-2-oxobutanoate + H2O | cytosol | 4.2.1.9 | WP_073293752.1 | -
2-isopropylmalate synthase | 3-Methyl-2-oxobutanoate + Acetyl-CoA + H2O -> 3-Carboxy-3-hydroxy-4-methylpentanoate + CoA + H+ | cytosol | 2.3.3.13 | WP_073289923.1 | -
2-isopropylmalate hydratase | 2-Isopropylmaleate + H2O <-> 3-Carboxy-3-hydroxy-4-methylpentanoate | cytosol | 4.2.1.33 | WP_073289925.1 or (WP_073289925.1 and WP_073289927.1) | -
Valine transaminase | 2-Oxoglutarate + L-Valine <-> 3-Methyl-2-oxobutanoate + L-Glutamate | cytosol | 2.6.1.6 | WP_073292632.1 or WP_073293750.1 | -
Valine-pyruvate aminotransferase | 3-Methyl-2-oxobutanoate + L-Alanine -> Pyruvate + L-Valine | cytosol | 2.6.1.66 | WP_073294574.1 | -
2-aceto-2-hydroxybutanoate synthase | 2-Oxobutanoate + H+ + Pyruvate -> (S)-2-Aceto-2-hydroxybutanoate + CO2 | cytosol | 2.2.1.6 | WP_073293754.1 and WP_073293756.1 | -
Ketol-acid reductoisomerase (2-Acetolactate) | (S)-2-Aceto-2-hydroxybutanoate + H+ + NADPH <-> (R)-2,3-Dihydroxy-3-methylpentanoate + NADP+ | cytosol | 1.1.1.86 | - | -
Dihydroxy-acid dehydratase (2,3-dihydroxy-3-methylpentanoate) | (R)-2,3-Dihydroxy-3-methylpentanoate -> (S)-3-Methyl-2-oxopentanoate + H2O | cytosol | 4.2.1.9 | WP_073293752.1 | -
Isoleucine transaminase | 2-Oxoglutarate + L-Isoleucine <-> (S)-3-Methyl-2-oxopentanoate + L-Glutamate | cytosol | 2.6.1.42 | WP_073292632.1 or WP_073293750.1 | -
Leucine transaminase | 2-Oxoglutarate + L-Leucine <-> 4-Methyl-2-oxopentanoate + L-Glutamate | cytosol | 2.6.1.67 | WP_073292632.1 | -
Leucine transaminase (irreversible) | 4-Methyl-2-oxopentanoate + L-Glutamate -> 2-Oxoglutarate + L-Leucine | cytosol | 2.6.1.67 | WP_073293750.1 | -
Acetolactate synthase | H+ + 2 Pyruvate -> (S)-2-Acetolactate + CO2 | cytosol | 2.2.1.6 | WP_073293754.1 and WP_073293756.1 | -
Ketol-acid reductoisomerase (2,3-dihydroxy-3-methylbutanoate) | (R)-2,3-Dihydroxy-3-methylbutanoate + NADP+ <-> (S)-2-Acetolactate + H+ + NADPH | cytosol | 1.1.1.86 | - | -
3-isopropylmalate dehydrogenase | 3-Carboxy-2-hydroxy-4-methylpentanoate + NAD+ -> 3-Carboxy-4-methyl-2-oxopentanoate + H+ + NADH | cytosol | 1.1.1.85 | WP_073289929.1 | -
2-Oxo-4-methyl-3-carboxypentanoate decarboxylation | 3-Carboxy-4-methyl-2-oxopentanoate + H+ -> 4-Methyl-2-oxopentanoate + CO2 | cytosol | 1.1.1.85 | none (spontaneous) | -
3-isopropylmalate dehydratase | 3-Carboxy-2-hydroxy-4-methylpentanoate <-> 2-Isopropylmaleate + H2O | cytosol | 4.2.1.33 | WP_073289925.1 or (WP_073289925.1 and WP_073289927.1) | -
L-threonine deaminase | L-Threonine -> 2-Oxobutanoate + Ammonium | cytosol | 4.3.1.19 | WP_073291839.1 or WP_083547161.1 | -

Genes: WP_073293754.1, WP_073293756.1, WP_054508938.1, WP_073289807.1, WP_073293752.1, WP_073292632.1, WP_073293750.1, WP_073289929.1, WP_073289925.1, WP_073289927.1, WP_073289923.1, WP_073291839.1, WP_083547161.1, WP_073294574.1

Subsystem: Valine, leucine, and isoleucine metabolism